# Thermoanaerobacterium xylanolyticum LX-11

Carbohydrate-active enzymes of this genome, by CAZy family (locus or protein name [GenBank protein]).
Taxonomy ID: 858215
Lineage: cellular organisms; Bacteria; Bacillati; Bacillota; Clostridia; Thermoanaerobacterales; Thermoanaerobacteraceae; Thermoanaerobacterium; Thermoanaerobacterium xylanolyticum
Glycoside Hydrolases (GH) in 37 proteins; GlycosylTransferases (GT) in 28 proteins; Carbohydrate Esterases (CE) in 7 proteins; Carbohydrate-Binding Modules (CBM) in 14 proteins

GH1 (3): Thexy_2213 [AEF18219.1]; Thexy_0548 [AEF16599.1]; Thexy_1016 (short fragment) [AEF17049.1]
GH2 (1): Thexy_2031 [AEF18045.1]
GH10 (1): Thexy_1729 (possible fragment) [AEF17756.1]
GH13 (1): Thexy_0939 [AEF16977.1]
GH13+CBM20 (1): Thexy_0618 [AEF16669.1]
GH15 (1): Thexy_0637 [AEF16688.1]
GH16+CBM4+CBM4+CBM35+CBM4+CBM4 (1): Thexy_2218 [AEF18224.1]
GH18 (3): Thexy_0832 [AEF16873.1]; Thexy_1644 [AEF17673.1]; Thexy_1606 [AEF17637.1]
GH23 (2): Thexy_1597 [AEF17628.1]; Thexy_1591 [AEF17622.1]
GH28 (1): Thexy_2050 [AEF18063.1]
GH32 (1): Thexy_0936 [AEF16974.1]
GH36 (1): Thexy_2030 [AEF18044.1]
GH39 (1): Thexy_1737 [AEF17764.1]
GH43+CBM91 (1): Thexy_2076 [AEF18087.1]
GH51 (1): Thexy_0549 [AEF16600.1]
GH52 (1): Thexy_1738 [AEF17765.1]
GH65 (2): Thexy_1664 [AEF17693.1]; Thexy_1672 [AEF17701.1]
GH67 (1): Thexy_1741 [AEF17768.1]
GH81 (1): Thexy_2210 [AEF18217.1]
GH105 (1): Thexy_2054 [AEF18067.1]
GH106 (1): Thexy_2082 [AEF18092.1]
GH116 (1): β-glucosidase (TxGH116; Thexy_2211) [AEF18218.1]
GH120 (1): Thexy_0261 [AEF16317.1]
GH130 (2): Thexy_0932 [AEF16970.1]; Thexy_0931 [AEF16969.1]
GH170 (1): Thexy_1996 [AEF18013.1]
GT2 (8): Thexy_1199 [AEF17232.1]; Thexy_0474 [AEF16526.1]; Thexy_0765 [AEF16808.1]; Thexy_0999 [AEF17032.1]; Thexy_1801 [AEF17822.1]; Thexy_2159 [AEF18167.1]; Thexy_2235 [AEF18237.1]; Thexy_2237 [AEF18239.1]
GT4 (7): Thexy_2067 [AEF18080.1]; Thexy_0059 [AEF16122.1]; Thexy_1518 [AEF17550.1]; Thexy_1542 [AEF17573.1]; Thexy_1805 [AEF17826.1]; Thexy_1042 [AEF17075.1]; Thexy_1798 [AEF17819.1]
GT26 (1): Thexy_0424 [AEF16478.1]
GT28 (2): Thexy_1064 [AEF17097.1]; Thexy_0191 [AEF16250.1]
GT35 (1): Thexy_0627 [AEF16678.1]
GT51 (1): Thexy_2010 [AEF18026.1]
GT84+GH189+GH94 (1): Thexy_0439 [AEF16491.1]
GT119 (4): Thexy_1063 [AEF17096.1]; Thexy_1569 [AEF17600.1]; Thexy_0872 [AEF16913.1]; Thexy_0525 [AEF16576.1]
GTnc (3): Thexy_1292 [AEF17325.1]; Thexy_1641 [AEF17670.1]; Thexy_1800 [AEF17821.1]
CE4 (5): Thexy_1279 [AEF17312.1]; Thexy_0575 [AEF16626.1]; Thexy_0461 [AEF16513.1]; Thexy_0866 [AEF16907.1]; Thexy_1662 [AEF17691.1]
CE7 (1): Thexy_1736 [AEF17763.1]
CE9 (1): Thexy_1909 [AEF17928.1]
CBM22+CBM22+GH10+CBM9+CBM9 (1): Thexy_1730 [AEF17757.1]
CBM34+GH13 (1): Thexy_0626 [AEF16677.1]
CBM34+GH13+CBM20 (1): Thexy_0614 [AEF16665.1]
CBM50 (1): Thexy_0407 [AEF16461.1]
CBM50+CBM50 (3): Thexy_1229 [AEF17262.1]; Thexy_2057 [AEF18070.1]; Thexy_1117 [AEF17150.1]
CBM50+CBM50+CBM50+CBM50 (1): Thexy_0378 [AEF16434.1]